EMBL GEMs Thermosynechococcus elongatus BP 1: Membrane Lipid Metabolism
Organism: Thermosynechococcus elongatus BP 1
23 reactions and 9 genes.
The model file names no subsystems; reactions are grouped by the subsystem or pathway that their identifiers have in BiGG, VMH, KEGG or MetaCyc, so a group may be only a fragment of its pathway.

1. Acetyl-CoA C-acyltransferase (tetradecanoyl-CoA) (r), EC 2.3.1.9
   Acetyl-CoA + Tetradecanoyl-CoA (n-C14:0CoA) <-> 3-Oxohexadecanoyl-CoA + CoA  (cytosol)

2. Acetyl-CoA carboxylase, EC 6.4.1.2
   Acetyl-CoA + ATP + Bicarbonate -> ADP + H+ + Malonyl-CoA + Phosphate  (cytosol)
   Genes: NP_682085.1 and NP_682101.1 and NP_682433.1 and NP_682598.1

3. Malonyl-CoA-ACP transacylase, EC 2.3.1.86
   Acyl carrier protein + Malonyl-CoA <-> CoA + Malonyl-[acyl-carrier protein]  (cytosol)
   Genes: NP_680832.1

4. Beta-ketoacyl-ACP synthase, EC 2.3.1.86
   Acetyl-ACP + H+ + Malonyl-[acyl-carrier protein] -> Acyl carrier protein + Acetoacetyl-ACP + CO2  (cytosol)
   Genes: NP_681635.1 or NP_682661.1

5. Acetyl-CoA ACP transacylase, EC 2.3.1.86
   Acyl carrier protein + Acetyl-CoA <-> Acetyl-ACP + CoA  (cytosol)
   Genes: NP_681411.1 or NP_682661.1

6. Beta-ketoacyl-ACP synthase (2), EC 2.3.1.180
   Acetyl-CoA + H+ + Malonyl-[acyl-carrier protein] -> Acetoacetyl-ACP + CO2 + CoA  (cytosol)
   Genes: NP_681411.1 or NP_682661.1

7. Malonyl-ACP decarboxylase, EC 4.1.1.87
   H+ + Malonyl-[acyl-carrier protein] -> Acetyl-ACP + CO2  (cytosol)
   Genes: NP_682661.1

8. Acyl-CoA dehydrogenase (tetradecanoyl-CoA), EC 1.3.99.3
   FAD + Tetradecanoyl-CoA (n-C14:0CoA) <-> FADH2 + Trans-Tetradec-2-enoyl-CoA  (cytosol)

9. 3-cis-2-trans-enoyl-CoA isomerase, EC 5.3.3.8
   Tetradecenoyl-CoA (n-C14:1CoA) <-> Trans-Tetradec-2-enoyl-CoA  (cytosol)
   Genes: NP_681138.1

10. 3-cis-2-trans-enoyl-CoA isomerase, EC 5.3.3.8
   Hexadecenoyl-CoA (n-C16:1CoA) <-> Trans-Hexadec-2-enoyl-CoA  (cytosol)
   Genes: NP_681138.1

11. 3-hydroxyacyl-CoA dehydratase (3-hydroxyhexadecanoyl-CoA), EC 4.2.1.74
   (S)-3-Hydroxyhexadecanoyl-CoA <-> H2O + Trans-Hexadec-2-enoyl-CoA  (cytosol)

12. 3-cis-2-trans-enoyl-CoA isomerase, EC 5.3.3.8
   Octadecenoyl-CoA (n-C18:1CoA) <-> Trans-Octadec-2-enoyl-CoA  (cytosol)
   Genes: NP_681138.1

13. 3-hydroxyacyl-CoA dehydrogenase (3-oxohexadecanoyl-CoA), EC 1.1.1.35
   (S)-3-Hydroxyhexadecanoyl-CoA + NAD+ -> 3-Oxohexadecanoyl-CoA + H+ + NADH  (cytosol)
   Genes: NP_681138.1

14. 3-hydroxyacyl-CoA dehydrogenase (3-oxooctanoyl-CoA), EC 1.1.1.35
   3-Oxooctanoyl-CoA + H+ + NADH <-> (S)-3-Hydroxyoctanoyl-CoA + NAD+  (cytosol)

15. 3-hydroxyacyl-CoA dehydrogenase (3-oxooctanoyl-CoA), EC 1.1.1.35
   (S)-3-Hydroxyoctanoyl-CoA + NAD+ -> 3-Oxooctanoyl-CoA + H+ + NADH  (cytosol)
   Genes: NP_681138.1

16. 3-hydroxyacyl-CoA dehydrogenase (3-oxodecanoyl-CoA), EC 1.1.1.35
   3-Oxodecanoyl-CoA + H+ + NADH <-> (S)-3-Hydroxydecanoyl-CoA + NAD+  (cytosol)

17. 3-hydroxyacyl-CoA dehydrogenase (3-oxodecanoyl-CoA), EC 1.1.1.35
   (S)-3-Hydroxydecanoyl-CoA + NAD+ -> 3-Oxodecanoyl-CoA + H+ + NADH  (cytosol)
   Genes: NP_681138.1

18. 3-hydroxyacyl-CoA dehydrogenase (3-oxododecanoyl-CoA), EC 1.1.1.35
   3-Oxododecanoyl-CoA + H+ + NADH <-> (S)-3-Hydroxydodecanoyl-CoA + NAD+  (cytosol)

19. 3-hydroxyacyl-CoA dehydrogenase (3-oxododecanoyl-CoA), EC 1.1.1.35
   (S)-3-Hydroxydodecanoyl-CoA + NAD+ -> 3-Oxododecanoyl-CoA + H+ + NADH  (cytosol)
   Genes: NP_681138.1

20. 3-hydroxyacyl-CoA dehydrogenase (3-oxotetradecanoyl-CoA), EC 1.1.1.35
   3-Oxotetradecanoyl-CoA + H+ + NADH <-> (S)-3-Hydroxytetradecanoyl-CoA + NAD+  (cytosol)

21. 3-hydroxyacyl-CoA dehydrogenase (3-oxotetradecanoyl-CoA), EC 1.1.1.35
   (S)-3-Hydroxytetradecanoyl-CoA + NAD+ -> 3-Oxotetradecanoyl-CoA + H+ + NADH  (cytosol)
   Genes: NP_681138.1

22. 3-hydroxyacyl-CoA dehydrogenase (3-oxooctadecanoyl-CoA), peroxisomal, EC 1.1.1.35
   3-Oxooctadecanoyl-CoA + H+ + NADH <-> (S)-3-Hydroxyoctadecanoyl-CoA + NAD+  (cytosol)

23. 3-hydroxyacyl-CoA dehydrogenase (3-oxooctadecanoyl-CoA), EC 1.1.1.35
   (S)-3-Hydroxyoctadecanoyl-CoA + NAD+ -> 3-Oxooctadecanoyl-CoA + H+ + NADH  (cytosol)
   Genes: NP_681138.1

Genes: NP_682085.1, NP_682101.1, NP_682433.1, NP_682598.1, NP_681411.1, NP_682661.1, NP_681138.1, NP_681635.1, NP_680832.1